NAD(+) biosynthesis in Pedobacter hartonius

Class: Cofactor biosynthesis. Proteins placed by automatic annotation (unreviewed entries).

Sub-pathway: iminoaspartate from L-aspartate (oxidase route)
Step 1 of 1: L-aspartate oxidase (EC 1.4.3.16). Genes: SAMN05443550_10792 (A0A1H4FA42)
  L-aspartate + O2 = iminosuccinate + H2O2 [RHEA:25876]

Sub-pathway: quinolinate from L-kynurenine
Step 2 of 3: kynureninase (EC 3.7.1.3). Genes: kynU (SAMN05443550_11634, A0A1H4HE30)
  3-hydroxy-L-kynurenine + H2O = 3-hydroxyanthranilate + L-alanine + H(+) [RHEA:25143]
  L-kynurenine + H2O = anthranilate + L-alanine + H(+) [RHEA:16813]

Sub-pathway: quinolinate from iminoaspartate
Step 1 of 1: quinolinate synthase (EC 2.5.1.72). Genes: nadA (SAMN05443550_10791, A0A1H4FBK8)
  iminosuccinate + dihydroxyacetone phosphate = quinolinate + phosphate + 2 H2O + H(+) [RHEA:25888]

Sub-pathway: nicotinate D-ribonucleotide from quinolinate
Step 1 of 1: nicotinate-nucleotide diphosphorylase (carboxylating) (EC 2.4.2.19). Genes: SAMN05443550_101681 (A0A1H3XP16)
  nicotinate beta-D-ribonucleotide + CO2 + diphosphate = quinolinate + 5-phospho-alpha-D-ribose 1-diphosphate + 2 H(+) [RHEA:12733]

Sub-pathway: deamido-NAD(+) from nicotinate D-ribonucleotide
Step 1 of 1: nicotinate-nucleotide adenylyltransferase (EC 2.7.7.18). Genes: nadD (SAMN05443550_107186, A0A1H4FFU1)
  nicotinate beta-D-ribonucleotide + ATP + H(+) = deamido-NAD(+) + diphosphate [RHEA:22860]

Sub-pathway: NAD(+) from deamido-NAD(+) (L-Gln route)
Step 1 of 1: NAD(+) synthase (glutamine-hydrolyzing) (EC 6.3.5.1). Genes: nadE (SAMN05443550_102238, A0A1H3Z4N5)
  deamido-NAD(+) + L-glutamine + ATP + H2O = L-glutamate + AMP + diphosphate + NAD(+) + H(+) [RHEA:24384]
